Clusters of the STRING functional association network
Organism: Drosophila melanogaster

Mixed, incl. CFA20 domain, and Cilia- and flagella-associated protein 45: CG3081, Efhc1.1, CG7264, CG10064, CG11449, CG17118
Mixed, incl. Domain of unknown function DUF4200, and Protein-glycine ligase activity, initiating: CG32086, blanks, CG10750, CG17564, CG33490, TTLL3B
Cytoplasmic dynein complex, and Dynactin complex: Rab18, cpa, DCTN3-p24, robl62A, Dlic, Amun, CG9279, CG13074, CG7276, DCTN1-p150, CG32137, robl22E, CG31935, Cdlc2, CG3769, Rab3-GAP, DCTN5-p25, robl37BC, DCTN6-p27, CG5359, Arp1, CG31275, Dlc90F, robl, CG15701, DCTN2-p50, DCTN4-p62, sw, Sdic1, btv, CG8407, rib, cpb, Dhc64C, LRR, CG14763, robls54B, Sdic2, Arp10, Sdic3, CG12836, SdicC, SdicB, SdicA, ctp
Cytoplasmic dynein complex: robl62A, Dlic, CG13074, CG7276, robl22E, Cdlc2, CG3769, robl37BC, CG5359, CG31275, Dlc90F, robl, CG15701, sw, Sdic1, btv, Dhc64C, CG14763, Sdic2, Sdic3, CG12836, SdicC, SdicB, SdicA, ctp
Cytoplasmic dynein complex: robl62A, Dlic, CG7276, robl22E, Cdlc2, robl37BC, CG5359, CG31275, Dlc90F, robl, sw, Sdic1, btv, Dhc64C, Sdic2, Sdic3, SdicC, SdicB, SdicA, ctp
Cytoplasmic dynein complex: Dlic, Cdlc2, Dlc90F, robl, sw, Sdic1, btv, Dhc64C, Sdic2, Sdic3, SdicC, SdicB, SdicA, ctp
Cytoplasmic dynein 1 intermediate chain 1/2, and Dynein light chain type 1: Dlc90F, sw, Sdic1, Sdic2, Sdic3, SdicC, ctp
Dynein light chain roadblock-type 1/2, and Tctex-1 family: robl62A, CG7276, robl22E, robl37BC, CG5359, CG31275
Mixed, incl. Dynactin complex, and Dynein associated protein: Rab18, cpa, DCTN3-p24, Amun, CG9279, DCTN1-p150, CG32137, CG31935, Rab3-GAP, DCTN5-p25, DCTN6-p27, Arp1, DCTN2-p50, DCTN4-p62, cpb, LRR, Arp10
Dynactin complex, and Dynein associated protein: DCTN3-p24, CG9279, DCTN1-p150, CG32137, DCTN5-p25, DCTN6-p27, Arp1, DCTN2-p50, DCTN4-p62, Arp10
Dynactin complex: DCTN5-p25, DCTN6-p27, DCTN2-p50, DCTN4-p62, Arp10
Mixed, incl. Ribosome localization, and Rix1 complex: CG14805, Nmd3, CG3224, CG1575, eIF6, Nle, Mys45A, CG6769, Ns3, CG10576
Ribosomal large subunit binding, and Ras GTPase GNL1-like: Nmd3, eIF6, CG6769, Ns3, CG10576
Mixed, incl. Sperm DNA condensation, and Dynein heavy chain, tail: Crg-1, CG18155, CG7049, CG14339, CG3618, CG3634, H15, CG6845, CG12717, Pp1-Y2, Pp1-Y1, ORY, Ppr-Y, kl-2, Mst77Y-4, CG45764, CG45765, Mst77Y-7, Mst77Y-9, Mst77Y-13, kl-3, kl-5, PRY, CG41561, WDY, CG46192, FDY
Mixed, incl. Sperm DNA condensation, and Dynein heavy chain, tail: Crg-1, H15, CG12717, Pp1-Y2, Pp1-Y1, ORY, Ppr-Y, kl-2, Mst77Y-4, CG45764, CG45765, Mst77Y-7, Mst77Y-9, Mst77Y-13, kl-3, kl-5, PRY, CG41561, WDY, CG46192, FDY
Mixed, incl. Dynein heavy chain, tail, and Serine-threonine protein phosphatase, N-terminal: H15, Pp1-Y2, Pp1-Y1, ORY, Ppr-Y, kl-2, Mst77Y-4, CG45764, CG45765, Mst77Y-13, kl-3, kl-5, PRY, CG41561, WDY, FDY
Mixed, incl. Dynein heavy chain, tail, and Serine-threonine protein phosphatase, N-terminal: Pp1-Y2, Pp1-Y1, ORY, Ppr-Y, kl-2, CG45765, kl-3, kl-5, PRY, WDY
Dynein heavy chain, tail, and REJ domain: ORY, Ppr-Y, kl-3, kl-5, PRY
Mixed, incl. Hyaluronan/mRNA-binding protein, and Transcription factor, Brachyury: H15, Mst77Y-4, Mst77Y-13, CG41561, FDY
SUMO-specific endopeptidase activity, and Sperm DNA condensation: Crg-1, CG12717, Mst77Y-7, Mst77Y-9, CG46192
Mostly uncharacterized, incl. CASC1, C-terminal, and Damage-control phosphatase ARMT1: CG11475, fd59A, CG10862, CG14974, CG32264, CG33695, CG14947, MESK2, bbx, dar1, CG33286, Dnah3, CG33287, CG34370, CG4328, stac, ppk27, CG42820, mask, Stacl, SKIP, Tektin-C, zormin, CG6024, CG43894, Graf, CG16779, CG4161
Mixed, incl. CASC1, C-terminal, and M band: CG10862, CG14974, CG32264, CG14947, bbx, dar1, CG33286, Dnah3, CG33287, CG34370, stac, ppk27, CG42820, mask, Stacl, SKIP, zormin, CG6024, CG43894, Graf
Mixed, incl. CASC1, C-terminal, and M band: bbx, CG33286, Dnah3, CG33287, CG34370, stac, CG42820, mask, Stacl, SKIP, zormin, CG6024, CG43894
Domain of unknown function DUF4770, and Domain first found in C1r, C1s, uEGF, and bone morphogenetic protein.: CG34370, CG42820, SKIP, CG6024, CG43894
Mixed, incl. Rix1 complex, and NLE (NUC135) domain: CG14805, CG3224, CG1575, Nle, Mys45A
Mixed, incl. Positive regulation of dendrite morphogenesis, and Ubiquitin-conjugating enzyme, active site: CG10862, CG14974, CG14947, dar1, ppk27
Mixed, incl. Damage-control phosphatase ARMT1, and NDRG: CG11475, fd59A, CG33695, MESK2, CG4328, Tektin-C, CG16779, CG4161
Mixed, incl. Subfamily of SANT domain: CG14190, CG13457, CG31627, CG31161, Mst36Fa
Mostly uncharacterized, incl. Male germ-line cyst formation, and RHOH GTPase cycle: CG14628, CG12498, CG15576, CG30398, PpD5, CG16837, Reepl1, CG4661, Nipsnap, CG32572, CG32228, CG14183, CG13032, CG17637, CG14448, lost, TbCMF46, dbf, CG17217, CG15638, CG18478, CG5681, djl, CG6790, CG14391, Hsc70-2, CG7794, CG31231, Alp5, klg, CAH4, CG13659, CG17196, CG31055, CG13171, polyph, Gpo2, CG34228, CG34462, CG10164, dysf, CG2120, CG43052, CG43101, CG43108, Acp24A4, CG43218, Rtnl2, Phf7, CG30156, CG2930, CG16964, CG7378, CG13488, CG32591, CG4218, CG31287, CG6470, CG5662, CG10970
Mostly uncharacterized, incl. Male germ-line cyst formation, and RHOH GTPase cycle: CG14628, CG15576, CG30398, PpD5, CG16837, Reepl1, CG4661, Nipsnap, CG32572, CG32228, CG14183, CG13032, CG17637, CG14448, lost, TbCMF46, dbf, CG17217, CG15638, CG18478, CG5681, djl, CG6790, CG14391, Hsc70-2, CG7794, CG31231, Alp5, klg, CAH4, CG17196, CG31055, CG13171, polyph, Gpo2, CG34228, CG10164, dysf, CG43052, CG43101, CG43108, Acp24A4, CG43218, Rtnl2, Phf7, CG30156, CG2930, CG16964, CG7378, CG32591, CG4218, CG31287, CG6470, CG5662, CG10970
Mostly uncharacterized, incl. RHOH GTPase cycle, and De novo post-translational protein folding: CG14628, CG15576, CG30398, PpD5, CG16837, CG4661, Nipsnap, CG32572, CG14183, CG13032, CG17637, CG14448, lost, TbCMF46, dbf, CG17217, CG15638, CG18478, djl, CG6790, CG14391, Hsc70-2, CG7794, CG31231, Alp5, klg, CAH4, CG17196, CG31055, CG13171, polyph, Gpo2, CG34228, CG10164, dysf, CG43052, CG43101, CG43108, Acp24A4, CG43218, Rtnl2, CG30156, CG2930, CG16964, CG7378, CG32591, CG4218, CG31287, CG6470, CG5662
Mostly uncharacterized, incl. RHOH GTPase cycle, and De novo post-translational protein folding: CG14628, CG30398, PpD5, CG16837, Nipsnap, CG14183, CG13032, CG17637, lost, TbCMF46, dbf, CG15638, CG18478, djl, CG6790, CG14391, Hsc70-2, CG7794, Alp5, klg, CAH4, CG17196, CG31055, CG13171, polyph, Gpo2, CG34228, CG10164, dysf, CG43052, CG43101, CG43108, Acp24A4, CG43218, Rtnl2, CG30156, CG2930, CG7378, CG32591, CG4218, CG31287, CG6470, CG5662
Mostly uncharacterized, incl. De novo post-translational protein folding, and Reticulon 1-4: CG30398, PpD5, CG16837, CG14183, CG13032, CG17637, TbCMF46, dbf, CG15638, djl, CG6790, CG14391, Hsc70-2, CG7794, CAH4, CG17196, CG31055, CG13171, polyph, Gpo2, CG10164, CG43052, CG43101, CG43108, Acp24A4, Rtnl2, CG30156, CG32591, CG4218, CG31287, CG6470, CG5662
Mostly uncharacterized, incl. Reticulon 1-4, and Domain of unknown function (DUF1977): PpD5, CG16837, CG14183, CG13032, CG17637, TbCMF46, dbf, djl, CG14391, Hsc70-2, CG7794, CG17196, CG31055, polyph, Gpo2, CG10164, CG43101, Acp24A4, Rtnl2, CG30156, CG32591, CG4218, CG31287, CG6470, CG5662
Mostly uncharacterized, incl. Reticulon 1-4, and Domain of unknown function (DUF1977): CG16837, CG14183, CG13032, dbf, djl, CG14391, Hsc70-2, CG7794, CG17196, CG31055, polyph, Gpo2, CG10164, Rtnl2, CG30156, CG32591, CG4218, CG31287, CG6470, CG5662
Mostly uncharacterized, incl. Reticulon 1-4, and Domain of unknown function (DUF1977): CG16837, CG14183, CG13032, djl, CG14391, CG7794, CG17196, CG31055, Gpo2, CG10164, Rtnl2, CG30156, CG32591, CG4218, CG5662
Mixed, incl. Domain of unknown function (DUF1977), and Alpha-glycerophosphate oxidase, C-terminal: CG14183, CG7794, Gpo2, CG30156, CG32591
Mixed, incl. Reticulon 1-4, and Centriolar satellite: CG13032, djl, CG17196, CG10164, Rtnl2, CG4218
ATP-dependent RNA helicase DEAD-box, conserved site, and Pumilio RNA-binding repeat: CG3594, CG8611, CG5589, CG9253, Dbp45A, CG11123
Mixed, incl. 5-formyltetrahydrofolate cyclo-ligase, and Axon guidance receptor activity: Nipsnap, lost, CG18478, klg, CG34228, dysf
